Murein Biosynthesis in Spirosoma rigui KCTC 12531
Subsystem of EMBL GEMs Spirosoma rigui KCTC 12531, a genome-scale metabolic model of Spirosoma rigui KCTC 12531. It holds 13 reactions and 8 genes.
The model file names no subsystems; reactions are grouped by the subsystem or pathway that their identifiers have in BiGG, VMH, KEGG or MetaCyc, so a group may be only a fragment of its pathway.

- N-Acetyl-D-mannosamine + H2O + Phosphoenolpyruvate => N-Acetylneuraminate + Phosphate in the cytosol. N-Acetylneuraminate pyruvate-lyase (EC 2.5.1.56), encoded by neuB [WP_080238575_1].
- H2O + Two linked disacharide pentapeptide and tripeptide murein units (uncrosslinked, middle of chain) => D-Alanine + Two linked disacharide tetrapeptide and tripeptide murein units (uncrosslinked, middle of chain) in the periplasm. Murein D,D-carboxypeptidase (murein5p3p) (periplasm) (EC 3.4.16.4), encoded by dacB [WP_080239361_1].
- H2O + Two linked disacharide tetrapeptide and tripeptide murein units (uncrosslinked, middle of chain) => D-Alanine + Two linked disacharide tripeptide murein units (uncrosslinked, middle of chain) in the periplasm. Murein L,D-carboxypeptidase (murein4p3p) (periplasm) (EC 3.4.17.13), no gene assigned.
- 2 Undecaprenyl-diphospho-N-acetylmuramoyl-(N-acetylglucosamine)-L-ala-D-glu-meso-2,6-diaminopimeloyl-D-ala-D-ala [cytosol] => 2 H+ [cytosol] + 2 Undecaprenyl diphosphate [cytosol] + Two linked disacharide pentapeptide murein units (uncrosslinked, middle of chain) [periplasm]. Murein polymerizing transglycosylase, encoded by B5M14_RS02765 [WP_080237273_1] or B5M14_RS10095 [WP_080238828_1] or B5M14_RS21735 [WP_080241047_1] or WP_080241490.1.
- Two linked disacharide pentapeptide murein units (uncrosslinked, middle of chain) => D-Alanine + Two disacharide linked murein units, pentapeptide crosslinked tetrapeptide (A2pm->D-ala) (middle of chain) in the periplasm. Murein crosslinking transpeptidase 1A:(A2pm->D-ala) (periplasm), encoded by B5M14_RS10095 [WP_080238828_1] or B5M14_RS21665 [WP_080241034_1].
- H2O + Two disacharide linked murein units, pentapeptide crosslinked tetrapeptide (A2pm->D-ala) (middle of chain) => D-Alanine + Two disacharide linked murein units, tetrapeptide corsslinked tetrapeptide (A2pm->D-ala) (middle of chain) in the periplasm. Murein D,D-carboxypeptidase (murein5px4p) (periplasm) (EC 3.4.16.4), encoded by dacB [WP_080239361_1].
- Two linked disacharide pentapeptide murein units (uncrosslinked, middle of chain) => D-Alanyl-D-alanine + Two disacharide linked murein units, pentapeptide corsslinked tripeptide (A2pm->A2pm) (middle of chain) in the periplasm. Murein crosslinking transpeptidase 1B:(A2pm->A2pm) (periplasm), encoded by B5M14_RS10095 [WP_080238828_1] or B5M14_RS21665 [WP_080241034_1].
- H2O + Two linked disacharide pentapeptide murein units (uncrosslinked, middle of chain) => D-Alanine + Two linked disacharide pentapeptide and tetrapeptide murein units (uncrosslinked, middle of chain) in the periplasm. Murein D,D-carboxypeptidase (murein5p5p) (periplasm) (EC 3.4.16.4), encoded by dacB [WP_080239361_1].
- H2O + Two linked disacharide pentapeptide and tetrapeptide murein units (uncrosslinked, middle of chain) => D-Alanine + Two linked disacharide tetrapeptide murein units (uncrosslinked, middle of chain) in the periplasm. Murein D,D-carboxypeptidase (murein5p4p) (periplasm) (EC 3.4.16.4), encoded by dacB [WP_080239361_1].
- H2O + Two linked disacharide tetrapeptide murein units (uncrosslinked, middle of chain) => D-Alanine + Two linked disacharide tetrapeptide and tripeptide murein units (uncrosslinked, middle of chain) in the periplasm. Murein L,D-carboxypeptidase (murein4p4p) (periplasm) (EC 3.4.17.13), no gene assigned.
- Undecaprenyl-diphospho-N-acetylmuramoyl-(N-acetylglucosamine)-L-ala-D-glu-meso-2,6-diaminopimeloyl-D-ala-D-ala [cytosol] + Two linked disacharide pentapeptide murein units (uncrosslinked, middle of chain) [periplasm] => H+ [cytosol] + Undecaprenyl diphosphate [cytosol] + Three linked disacharide pentapeptide murein units (uncrosslinked, middle of chain) [periplasm]. Murein polymerizing transglycosylase 2 (three linked units), encoded by B5M14_RS10095 [WP_080238828_1] or B5M14_RS15885 [WP_080239857_1] or WP_080241490.1.
- Three linked disacharide pentapeptide murein units (uncrosslinked, middle of chain) => 2 D-Alanine + Three disacharide linked murein units (pentapeptide crosslinked tetrapeptide (A2pm->D-ala) tetrapeptide corsslinked tetrapeptide (A2pm->D-ala)) (middle of chain) in the periplasm. Murein crosslinking transpeptidase 1A:(A2pm->D-ala) (periplasm), encoded by B5M14_RS10095 [WP_080238828_1] or B5M14_RS21665 [WP_080241034_1].
- H2O + Three disacharide linked murein units (pentapeptide crosslinked tetrapeptide (A2pm->D-ala) tetrapeptide corsslinked tetrapeptide (A2pm->D-ala)) (middle of chain) => D-Alanine + Three disacharide linked murein units (tetrapeptide crosslinked tetrapeptide (A2pm->D-ala) & tetrapeptide corsslinked tetrapeptide (A2pm->D-ala)) (middle of chain) in the periplasm. Murein D,D-carboxypeptidase (murein5px4px4p) (periplasm) (EC 3.4.16.4), encoded by dacB [WP_080239361_1].

Genes: neuB, B5M14_RS10095, B5M14_RS21665, dacB, B5M14_RS02765, B5M14_RS21735, WP_080241490.1, B5M14_RS15885